Pentose phosphate pathway - Treponema phagedenis
KEGG pathway tphg00030
Organism: Treponema phagedenis (Prokaryotes > Bacteria > Spirochaetota > Treponema)
Projected from a reference pathway through KEGG orthologs, so not all of it need apply to this organism.
Class: Metabolism > Carbohydrate metabolism

The pentose phosphate pathway is a process of glucose turnover that produces NADPH as reducing equivalents and pentoses as essential parts of nucleotides. There are two different phases in the pathway. One is irreversible oxidative phase in which glucose-6P is converted to ribulose-5P by oxidative decarboxylation, and NADPH is generated. The other is reversible non-oxidative phase in which phosphorylated sugars are interconverted to generate xylulose-5P, ribulose-5P, and ribose-5P. Phosphoribosyl pyrophosphate (PRPP) formed from ribose-5P is an activated compound used in the biosynthesis of histidine and purine/pyrimidine nucleotides. This pathway map also shows the Entner-Doudoroff pathway where 6-P-gluconate is dehydrated and then cleaved into pyruvate and glyceraldehyde-3P.

Pentose phosphate pathway (Pentose phosphate cycle) (module M00004, partly present):
1) beta-D-Glucose 6-phosphate => D-Glucono-1,5-lactone 6-phosphate. Reaction R02736 or R10907. No gene is listed for this step.
2) D-Glucono-1,5-lactone 6-phosphate => 6-Phospho-D-gluconate. Reaction R02035. No gene is listed for this step.
3) 6-Phospho-D-gluconate => D-Ribulose 5-phosphate. Reaction R01528 or R10221. No gene is listed for this step.
4) D-Ribulose 5-phosphate <=> D-Xylulose 5-phosphate (R01529, EC 5.1.3.1). Catalysed by ribulose-phosphate 3-epimerase: rpe (FUT81_09095).
5) From the product of step 3: D-Ribulose 5-phosphate <=> D-Ribose 5-phosphate. D-Ribose 5-phosphate <=> D-Ribulose 5-phosphate (R01056, EC 5.3.1.6). Catalysed by ribose 5-phosphate isomerase A: rpiA (FUT81_03355).
6) D-Ribose 5-phosphate + D-Xylulose 5-phosphate <=> Sedoheptulose 7-phosphate + D-Glyceraldehyde 3-phosphate. Sedoheptulose 7-phosphate + D-Glyceraldehyde 3-phosphate <=> D-Ribose 5-phosphate + D-Xylulose 5-phosphate (R01641, EC 2.2.1.1). Catalysed by transketolase: tkt (FUT81_11610), FUT81_12620, FUT81_12625.
7) Sedoheptulose 7-phosphate + D-Glyceraldehyde 3-phosphate <=> D-Erythrose 4-phosphate + D-Fructose 6-phosphate. Reaction R08575. No gene is listed for this step.
8) D-Erythrose 4-phosphate + D-Xylulose 5-phosphate <=> D-Fructose 6-phosphate + D-Glyceraldehyde 3-phosphate. D-Fructose 6-phosphate + D-Glyceraldehyde 3-phosphate <=> D-Erythrose 4-phosphate + D-Xylulose 5-phosphate (R01067, EC 2.2.1.1). Catalysed by transketolase: tkt, FUT81_12620, FUT81_12625.
9) D-Fructose 6-phosphate <=> alpha-D-Glucose 6-phosphate. alpha-D-Glucose 6-phosphate <=> D-Fructose 6-phosphate (R13199, EC 5.3.1.9). Catalysed by glucose-6-phosphate isomerase: FUT81_13840.
10) alpha-D-Glucose 6-phosphate <=> beta-D-Glucose 6-phosphate (R02739, EC 5.3.1.9). Catalysed by glucose-6-phosphate isomerase: FUT81_13840.

Formaldehyde assimilation, ribulose monophosphate pathway (module M00345, partly present):
1) D-Ribulose 5-phosphate + Formaldehyde <=> D-arabino-Hex-3-ulose 6-phosphate. Reaction R05338. No gene is listed for this step.
2) D-arabino-Hex-3-ulose 6-phosphate <=> D-Fructose 6-phosphate. Reaction R05339. No gene is listed for this step.
3) D-Fructose 6-phosphate => D-Fructose 1,6-bisphosphate. ATP + D-Fructose 6-phosphate <=> ADP + D-Fructose 1,6-bisphosphate (R00756, EC 2.7.1.11). Catalysed by 6-phosphofructokinase 1: FUT81_05415; ATP-dependent phosphofructokinase / diphosphate-dependent phosphofructokinase: FUT81_01185.
4) D-Fructose 1,6-bisphosphate <=> D-Glyceraldehyde 3-phosphate. D-Fructose 1,6-bisphosphate <=> Glycerone phosphate + D-Glyceraldehyde 3-phosphate (R01068, EC 4.1.2.13). Catalysed by fructose-bisphosphate aldolase, class II: FUT81_01780, FUT81_04230.

Further reactions:
2-Dehydro-3-deoxy-6-phospho-D-gluconate <=> D-Glyceraldehyde 3-phosphate + Pyruvate (R05605, EC 4.1.2.14). Catalysed by 2-dehydro-3-deoxyphosphogluconate aldolase / (4S)-4-hydroxy-2-oxoglutarate aldolase: eda (FUT81_03530).
D-Ribose 5-phosphate <=> 5-Phospho-alpha-D-ribose 1-diphosphate. ATP + D-Ribose 5-phosphate <=> AMP + 5-Phospho-alpha-D-ribose 1-diphosphate (R01049, EC 2.7.6.1). Catalysed by ribose-phosphate pyrophosphokinase: prs (FUT81_00985).
2-Dehydro-3-deoxy-D-gluconate => 2-Dehydro-3-deoxy-6-phospho-D-gluconate. ATP + 2-Dehydro-3-deoxy-D-gluconate <=> ADP + 2-Dehydro-3-deoxy-6-phospho-D-gluconate (R01541, EC 2.7.1.45). Catalysed by 2-dehydro-3-deoxygluconokinase: FUT81_03535.
D-Fructose 6-phosphate <=> D-Fructose 1,6-bisphosphate. Diphosphate + D-Fructose 6-phosphate <=> Orthophosphate + D-Fructose 1,6-bisphosphate (R00764, EC 2.7.1.90). Catalysed by diphosphate-dependent phosphofructokinase: FUT81_10830; ATP-dependent phosphofructokinase / diphosphate-dependent phosphofructokinase: FUT81_01185.
alpha-D-Glucose 6-phosphate <=> beta-D-Fructose 6-phosphate (R02740, EC 5.3.1.9). Catalysed by glucose-6-phosphate isomerase: FUT81_13840.
D-Ribose <=> D-Ribose 5-phosphate. ATP + D-Ribose <=> ADP + D-Ribose 5-phosphate (R01051, EC 2.7.1.15). Catalysed by ribokinase: rbsK (FUT81_05350).
alpha-D-Ribose 1-phosphate <=> D-Ribose 5-phosphate (R01057, EC 5.4.2.2, 5.4.2.7). Catalysed by phosphoglucomutase: FUT81_01730, FUT81_06620; phosphopentomutase: FUT81_07715, FUT81_10630.
2-Deoxy-D-ribose 1-phosphate <=> 2-Deoxy-D-ribose 5-phosphate (R02749, EC 5.4.2.7). Catalysed by phosphopentomutase: FUT81_07715, FUT81_10630.
2-Deoxy-D-ribose 5-phosphate <=> D-Glyceraldehyde 3-phosphate. 2-Deoxy-D-ribose 5-phosphate <=> D-Glyceraldehyde 3-phosphate + Acetaldehyde (R01066, EC 4.1.2.4). Catalysed by deoxyribose-phosphate aldolase: deoC (FUT81_10635), deoC (FUT81_11375).
Deoxyribose <=> 2-Deoxy-D-ribose 5-phosphate. 2-Deoxy-D-ribose 5-phosphate + ADP <=> Deoxyribose + ATP (R02750, EC 2.7.1.15). Catalysed by ribokinase: rbsK.

Modules complete in this genome:
Glucuronate degradation, glucuronate => pyruvate + glyceraldehyde-3P (M00061)
PRPP biosynthesis, ribose-5P => PRPP (M00005)
